Organism: Olea europaea
Source: MapMan bin assignment (PLAZA 5.0)

Genes assigned to this bin (2):
- Oeu025899.1
- Oeu061291.1

MapMan bin: Amino acid metabolism > biosynthesis > aspartate family > asparagine > asparagine aminotransaminase
Identifier: 4.1.2.1.3
Parent bin: Amino acid metabolism > biosynthesis > aspartate family > asparagine
